Pathway: Glycine, serine and threonine metabolism - Corynebacterium occultum
KEGG pathway cok00260
Organism: Corynebacterium occultum (Prokaryotes > Bacteria > Actinomycetota > Corynebacterium)
The steps and any description are KEGG's general ones. This genome's genes are matched to them by orthology.
Class: Metabolism > Amino acid metabolism

Serine is derived from 3-phospho-D-glycerate, an intermediate of glycolysis, and glycine is derived from serine. Threonine is an essential amino acid, which animals cannot synthesize. In bacteria and plants, threonine is derived from aspartate.

Threonine biosynthesis, aspartate => homoserine => threonine (module M00018, complete in this genome)
(1) L-Aspartate => 4-Phospho-L-aspartate. ATP + L-Aspartate <=> ADP + 4-Phospho-L-aspartate (R00480, EC 2.7.2.4). Catalysed by aspartate kinase: lysC (COCCU_01450).
(2) 4-Phospho-L-aspartate => L-Aspartate 4-semialdehyde. L-Aspartate 4-semialdehyde + Orthophosphate + NADP+ <=> 4-Phospho-L-aspartate + NADPH + H+ (R02291, EC 1.2.1.11). Catalysed by aspartate-semialdehyde dehydrogenase: asd (COCCU_01455).
(3) L-Aspartate 4-semialdehyde <=> L-Homoserine. L-Homoserine + NAD+ <=> L-Aspartate 4-semialdehyde + NADH + H+ (R01773, EC 1.1.1.3). Catalysed by homoserine dehydrogenase: hom (COCCU_05620). Alternatively: L-Homoserine + NADP+ <=> L-Aspartate 4-semialdehyde + NADPH + H+ (R01775, EC 1.1.1.3). Catalysed by homoserine dehydrogenase: hom.
(4) L-Homoserine => O-Phospho-L-homoserine. ATP + L-Homoserine <=> ADP + O-Phospho-L-homoserine (R01771, EC 2.7.1.39). Catalysed by homoserine kinase: thrB (COCCU_05625).
(5) O-Phospho-L-homoserine => L-Threonine. O-Phospho-L-homoserine + H2O <=> L-Threonine + Orthophosphate (R01466, EC 4.2.3.1). Catalysed by threonine synthase: thrC (COCCU_09765).

Serine biosynthesis, glycerate-3P => serine (module M00020, complete in this genome)
(1) 3-Phospho-D-glycerate <=> 3-Phosphonooxypyruvate. 3-Phospho-D-glycerate + NAD+ <=> 3-Phosphonooxypyruvate + NADH + H+ (R01513, EC 1.1.1.95). Catalysed by D-3-phosphoglycerate dehydrogenase / 2-oxoglutarate reductase: serA (COCCU_06155).
(2) 3-Phosphonooxypyruvate <=> O-Phospho-L-serine. O-Phospho-L-serine + 2-Oxoglutarate <=> 3-Phosphonooxypyruvate + L-Glutamate (R04173, EC 2.6.1.52). Catalysed by phosphoserine aminotransferase: serC (COCCU_03740).
(3) O-Phospho-L-serine => L-Serine. O-Phospho-L-serine + H2O <=> L-Serine + Orthophosphate (R00582, EC 3.1.3.3). Catalysed by phosphoserine phosphatase: serB3 (COCCU_11265).

Glycine cleavage system (module M00621, complete in this genome)
(1) Glycine + Lipoylprotein <=> [Protein]-S8-aminomethyldihydrolipoyllysine + CO2 (R03425, EC 1.4.4.2). Catalysed by glycine cleavage system P protein (glycine dehydrogenase): gcvP (COCCU_09610).
(2) [Protein]-S8-aminomethyldihydrolipoyllysine + Tetrahydrofolate <=> Dihydrolipoylprotein + 5,10-Methylenetetrahydrofolate + Ammonia (R04125, EC 2.1.2.10). Catalysed by glycine cleavage system T protein (aminomethyltransferase): gcvT (COCCU_09615).
(3) Dihydrolipoylprotein => Lipoylprotein. Dihydrolipoylprotein + NAD+ <=> Lipoylprotein + NADH + H+ (R03815, EC 1.8.1.4). Catalysed by dihydrolipoyl dehydrogenase: lpd (COCCU_01805).
(4) From the substrate of step 2: Glycine + Tetrahydrofolate => Ammonia + 5,10-Methylenetetrahydrofolate. Glycine + Tetrahydrofolate + NAD+ <=> 5,10-Methylenetetrahydrofolate + Ammonia + CO2 + NADH + H+ (R01221, EC 1.4.1.27). Catalysed by glycine cleavage system P protein (glycine dehydrogenase): gcvP; dihydrolipoyl dehydrogenase: lpd; glycine cleavage system T protein (aminomethyltransferase): gcvT; glycine cleavage system H protein: gcvH (COCCU_09620).

Further reactions
- Glycine <=> L-Serine. 5,10-Methylenetetrahydrofolate + Glycine + H2O <=> Tetrahydrofolate + L-Serine (R00945, EC 2.1.2.1). Catalysed by glycine hydroxymethyltransferase: glyA1 (COCCU_04645).
- L-Serine => Pyruvate. L-Serine <=> Pyruvate + Ammonia (R00220, EC 4.3.1.17, 4.3.1.19). Catalysed by L-serine dehydratase: sdaA (COCCU_08010); threonine dehydratase: ilvA (COCCU_09250).
- L-Threonine => 2-Oxobutanoate. L-Threonine <=> 2-Oxobutanoate + Ammonia (R00996, EC 4.3.1.19). Catalysed by threonine dehydratase: ilvA.
- L-Serine => L-Tryptophan. L-Serine + Indoleglycerol phosphate <=> L-Tryptophan + D-Glyceraldehyde 3-phosphate + H2O (R02722, EC 4.2.1.20). Catalysed by tryptophan synthase alpha chain: trpA (COCCU_13990); tryptophan synthase beta chain: trpB (COCCU_13985).
- D-Glycerate => 2-Phospho-D-glycerate. D-Glycerate + ATP <=> 2-Phospho-D-glycerate + ADP (R08572, EC 2.7.1.165). Catalysed by glycerate 2-kinase: glxK (COCCU_09075).
- 2-Phospho-D-glycerate <=> 3-Phospho-D-glycerate (R01518, EC 5.4.2.11). Catalysed by 2,3-bisphosphoglycerate-dependent phosphoglycerate mutase: gpmA (COCCU_01890).

Modules complete in this genome
- Serine biosynthesis, glycerate-3P => serine (M00020)
- Threonine biosynthesis, aspartate => homoserine => threonine (M00018)
- Glycine cleavage system (M00621)
